Fe-Mo cofactor biosynthesis in Roseospira marina

Class: Cofactor biosynthesis. Proteins placed by automatic annotation (unreviewed entries).

Other members. Genes: nifN (F1188_02360, A0A5M6IH45), nifE (F1188_02355, A0A5M6IID0), nifB (F1188_02320, A0A5M6IIJ6)
